A KEGG organism pathway
Organism: Salipiger abyssi (Prokaryotes > Bacteria > Alphaproteobacteria > Salipiger)
Genes are placed on KEGG's reference pathway by orthology. The organism may not use every step.

[Reactions]
* 2,3-Dihydroxybenzoate => Enterochelin. 6 ATP + 3 2,3-Dihydroxybenzoate + 3 L-Serine <=> Enterochelin + 6 AMP + 6 Diphosphate (R07644, EC 6.3.2.14). Catalysed by 2,3-dihydroxybenzoate---[aryl-carrier protein] ligase: Ga0080574_TMP1486.
* Isochorismate => Salicylate. Isochorismate <=> Salicylate + Pyruvate (R06602, EC 4.2.99.21). Catalysed by isochorismate pyruvate lyase: Ga0080574_TMP2911.

This pathway is Biosynthesis of siderophore group nonribosomal peptides - Salipiger abyssi.
KEGG pathway paby01053
Class: Metabolism > Metabolism of terpenoids and polyketides
